Organism: Candidatus Tachikawaea gelatinosa. Proteins placed by automatic annotation (unreviewed entries).

Sub-pathway: L-threonine from L-aspartate
Step 1 of 5: aspartate kinase (EC 2.7.2.4). Genes: lysC (TGUWTKB_6200, A0A090AMM1)
  L-aspartate + ATP = 4-phospho-L-aspartate + ADP [RHEA:23776]
Step 1 of 5: aspartate kinase (EC 2.7.2.4); homoserine dehydrogenase (EC 1.1.1.3). Genes: thrA (TGUWTKB_5640, A0A090ASD9)
  L-aspartate + ATP = 4-phospho-L-aspartate + ADP [RHEA:23776]
  L-homoserine + NAD(+) = L-aspartate 4-semialdehyde + NADH + H(+) [RHEA:15757]
  L-homoserine + NADP(+) = L-aspartate 4-semialdehyde + NADPH + H(+) [RHEA:15761]
Step 2 of 5: aspartate-semialdehyde dehydrogenase (EC 1.2.1.11). Genes: asd (TGUWTKB_2380, A0A090AQ61)
  L-aspartate 4-semialdehyde + phosphate + NADP(+) = 4-phospho-L-aspartate + NADPH + H(+) [RHEA:24284]
Step 4 of 5: homoserine kinase (EC 2.7.1.39). Genes: thrB (TGUWTKB_5650, A0A090BWL0)
  L-homoserine + ATP = O-phospho-L-homoserine + ADP + H(+) [RHEA:13985]
Step 5 of 5: threonine synthase (EC 4.2.3.1). Genes: thrC (TGUWTKB_5660, A0A090AR21)
  O-phospho-L-homoserine + H2O = L-threonine + phosphate [RHEA:10840]

Pathway: L-threonine biosynthesis (amino-acid biosynthesis) in Candidatus Tachikawaea gelatinosa.
